Lyases: carbon-oxygen lyases (EC 4.2) in the metabolic network seed_Seed85962_1 of Helicobacter pylori (strain ATCC 700392 / 26695) (Campylobacter pylori)

- carbonate hydro-lyase (carbon-dioxide-forming) (rxn00102): hydrogencarbonate + H(+) <=> CO2 + H2O [cytoplasm]. Genes: peg.4. EC 4.2.1.1
- 5-aminolevulinate hydro-lyase (adding 5-aminolevulinate and cyclizing; porphobilinogen-forming) (rxn00029): 2 5-aminolevulinate => H(+) + porphobilinogen + 2 H2O [cytoplasm]. Genes: peg.160. EC 4.2.1.24
- 4a-hydroxytetrahydrobiopterin hydro-lyase (rxn03236): (4aS,6R)-4a-hydroxy-L-erythro-5,6,7,8-tetrahydrobiopterin <=> (6R)-L-erythro-6,7-dihydrobiopterin + H2O [cytoplasm]. EC 4.2.1.96
- O-phospho-L-homoserine phosphate-lyase (adding water;L-threonine-forming) (rxn01069): O-phospho-L-homoserine + H2O => L-threonine + phosphate [cytoplasm]. Genes: peg.96. EC 4.2.3.1
- Hydroxymethylbilane hydro-lyase(cyclizing) (rxn02264): uroporphyrinogen III + H2O <=> hydroxymethylbilane [cytoplasm]. Genes: peg.1212. EC 4.2.1.75
- 4-methyl-3-hydroxy-hexanoyl-ACP hydro-lyase (rxn05361): 4-methyl-3-hydroxy-hexanoyl-ACP <=> 4-methyl-trans-hex-2-enoyl-ACP + H2O [cytoplasm]. Genes: peg.1363. EC 4.2.1.0
- 6-methyl-3-hydroxy-octanoyl-ACP hydro-lyase (rxn05365): 6-methyl-3-hydroxy-octanoyl-ACP <=> 6-methyl-trans-oct-2-enoyl-ACP + H2O [cytoplasm]. Genes: peg.1363. EC 4.2.1.0
- 8-methyl-3-hydroxy-decanoyl-ACP hydro-lyase (rxn05369): 8-methyl-3-hydroxy-decanoyl-ACP <=> 8-methyl-trans-dec-2-enoyl-ACP + H2O [cytoplasm]. Genes: peg.1363. EC 4.2.1.0
- 10-methyl-3-hydroxy-dodecanoyl-ACP hydro-lyase (rxn05373): 10-methyl-trans-dodec-2-enoyl-ACP + H2O <=> 10-methyl-3-hydroxy-dodecanoyl-ACP [cytoplasm]. Genes: peg.1363. EC 4.2.1.0
- 12-methyl-3-hydroxy-tetra-decanoyl-ACP hydro-lyase (rxn05377): 12-methyl-trans-tetra-dec-2-enoyl-ACP + H2O <=> 12-methyl-3-hydroxy-tetra-decanoyl-ACP [cytoplasm]. Genes: peg.1363. EC 4.2.1.0
- 14-methyl-3-hydroxy-hexa-decanoyl-ACP hydro-lyase (rxn05381): 14-methyl-trans-hexa-dec-2-enoyl-ACP + H2O <=> 14-methyl-3-hydroxy-hexa-decanoyl-ACP [cytoplasm]. Genes: peg.1363. EC 4.2.1.0
- 5-methyl-3-hydroxy-hexanoyl-ACP hydro-lyase (rxn05386): 5-methyl-3-hydroxy-hexanoyl-ACP <=> 5-methyl-trans-hex-2-enoyl-ACP + H2O [cytoplasm]. Genes: peg.1363. EC 4.2.1.0
- 7-methyl-3-hydroxy-octanoyl-ACP hydro-lyase (rxn05390): 7-methyl-3-hydroxy-octanoyl-ACP <=> 7-methyl-trans-oct-2-enoyl-ACP + H2O [cytoplasm]. Genes: peg.1363. EC 4.2.1.0
- 9-methyl-3-hydroxy-decanoyl-ACP hydro-lyase (rxn05394): 9-methyl-3-hydroxy-decanoyl-ACP <=> 9-methyl-trans-dec-2-enoyl-ACP + H2O [cytoplasm]. Genes: peg.1363. EC 4.2.1.0
- 11-methyl-3-hydroxy-dodecanoyl-ACP hydro-lyase (rxn05398): 11-methyl-trans-dodec-2-enoyl-ACP + H2O <=> 11-methyl-3-hydroxy-dodecanoyl-ACP [cytoplasm]. Genes: peg.1363. EC 4.2.1.0
- 13-methyl-3-hydroxy-tetra-decanoyl-ACP hydro-lyase (rxn05402): 13-methyl-trans-tetra-dec-2-enoyl-ACP + H2O <=> 13-methyl-3-hydroxy-tetra-decanoyl-ACP [cytoplasm]. Genes: peg.1363. EC 4.2.1.0
- 15-methyl-3-hydroxy-hexa-decanoyl-ACP hydro-lyase (rxn05406): 15-methyl-trans-hexa-dec-2-enoyl-ACP + H2O <=> 15-methyl-3-hydroxy-hexa-decanoyl-ACP [cytoplasm]. Genes: peg.1363. EC 4.2.1.0
- 4-methyl-3-hydroxy-pentanoyl-ACP hydro-lyase (rxn05411): 4-methyl-3-hydroxy-pentanoyl-ACP <=> 4-methyl-trans-pent-2-enoyl-ACP + H2O [cytoplasm]. Genes: peg.1363. EC 4.2.1.0
- 6-methyl-3-hydroxy-heptanoyl-ACP hydro-lyase (rxn05415): 6-methyl-3-hydroxy-heptanoyl-ACP <=> 6-methyl-trans-hept-2-enoyl-ACP + H2O [cytoplasm]. Genes: peg.1363. EC 4.2.1.0
- 8-methyl-3-hydroxy-nonanoyl-ACP hydro-lyase (rxn05419): 8-methyl-3-hydroxy-nonanoyl-ACP <=> 8-methyl-trans-non-2-enoyl-ACP + H2O [cytoplasm]. Genes: peg.1363. EC 4.2.1.0
- 10-methyl-3-hydroxy-undecanoyl-ACP hydro-lyase (rxn05423): 10-methyl-trans-undec-2-enoyl-ACP + H2O <=> 10-methyl-3-hydroxy-undecanoyl-ACP [cytoplasm]. Genes: peg.1363. EC 4.2.1.0
- 12-methyl-3-hydroxy-tridecanoyl-ACP hydro-lyase (rxn05427): 12-methyl-trans-tridec-2-enoyl-ACP + H2O <=> 12-methyl-3-hydroxy-tridecanoyl-ACP [cytoplasm]. Genes: peg.1363. EC 4.2.1.0
- 14-methyl-3-hydroxy-pentadecanoyl-ACP hydro-lyase (rxn05431): 14-methyl-trans-pentadec-2-enoyl-ACP + H2O <=> 14-methyl-3-hydroxy-pentadecanoyl-ACP [cytoplasm]. Genes: peg.1363. EC 4.2.1.0
- trans-Octodec-2-enoyl-ACP hydro-lyase (rxn05462): 3-Hydroxyoctodecanoyl-ACP <=> trans-Octodec-2-enoyl-ACP + H2O [cytoplasm]. Genes: peg.1363. EC 4.2.1.0
- L-Serine hydro-lyase (adding homocysteine) (rxn00953): L-homocysteine + L-serine <=> D-cystathionine + H2O [cytoplasm]. Genes: peg.105. EC 4.2.1.22
- prephenate hydro-lyase (decarboxylating; phenylpyruvate-forming) (rxn01000): H(+) + prephenate => CO2 + 3-phenylpyruvate + H2O [cytoplasm]. EC 4.2.1.51
- 2-Dehydro-3-deoxy-D-arabino-heptonate 7-phosphate phosphate-lyase (cyclyzing) (rxn02212): 7-phospho-2-dehydro-3-deoxy-D-arabino-heptonate => 3-dehydroquinate + phosphate [cytoplasm]. Genes: peg.279. EC 4.2.3.4
- 3-Dehydroquinate hydro-lyase (rxn02213): 3-dehydroquinate => 3-dehydroshikimate + H2O [cytoplasm]. Genes: peg.1025. EC 4.2.1.10
- citrate hydro-lyase (cis-aconitate-forming) (rxn00974): cis-aconitate + H2O <=> citrate [cytoplasm]. Genes: peg.770. EC 4.2.1.3
- isocitrate hydro-lyase (cis-aconitate-forming) (rxn01388): cis-aconitate + H2O <=> isocitrate(3-) [cytoplasm]. Genes: peg.770. EC 4.2.1.3
- citrate hydroxymutase (rxn00973): citrate <=> isocitrate(3-) [cytoplasm]. Genes: peg.770. EC 4.2.1.3
- dTDPglucose 4,6-hydro-lyase (rxn01997): dTDP-alpha-D-glucose => dTDP-4-dehydro-6-deoxy-alpha-D-glucose + H2O [cytoplasm]. EC 4.2.1.46
- L-serine hydro-lyase [adding 1-C-(indol-3-yl)glycerol 3-phosphate; L-tryptophan and glyceraldehyde-3-phosphate-forming] (rxn01964): L-tryptophan + D-glyceraldehyde 3-phosphate + H2O <=> (1S,2R)-1-C-(indol-3-yl)glycerol 3-phosphate + L-serine [cytoplasm]. Genes: peg.1265 and peg.1266. EC 4.2.1.20
- L-serine hydro-lyase (adding indole; L-tryptophan-forming) (rxn00474): L-tryptophan + H2O <=> indole + L-serine [cytoplasm]. Genes: peg.1265 and peg.1266. EC 4.2.1.20
- (1R,6R)-6-hydroxy-2-succinylcyclohexa-2,4-diene-1-carboxylate hydrolyase (2-succinylbenzoate-forming) (rxn02832): (1R,6R)-6-hydroxy-2-succinyl-cyclohexa-2,4-diene-1-carboxylate => 2-succinylbenzoate + H2O [cytoplasm]. EC 4.2.1.113
- 2-succinyl-6-hydroxy-2,4-cyclohexadiene-1-carboxylate synthase (rxn11703): 5-enolpyruvoyl-6-hydroxy-2-succinyl-cyclohex-3-ene-1-carboxylate => (1R,6R)-6-hydroxy-2-succinyl-cyclohexa-2,4-diene-1-carboxylate + pyruvate [cytoplasm]. EC 4.2.99.20
- uracil hydro-lyase (adding D-ribose 5-phosphate;pseudouridine-5'-phosphate-forming) (rxn00776): alpha-D-ribofuranose 5-phosphate + Uracil <=> 2 H(+) + psi-UMP + H2O [cytoplasm]. Genes: peg.736 or peg.343 or peg.357. EC 4.2.1.70
- (R)-2,3-Dihydroxy-3-methylpentanoate hydro-lyase (rxn03437): (2R,3R)-2,3-dihydroxy-3-methylpentanoate => (S)-3-methyl-2-oxopentanoate + H2O [cytoplasm]. EC 4.2.1.9
- 6-Phospho-D-gluconate hydro-lyase(2-dehydro-3-deoxy-6-phospho-D-gluconate-forming) (rxn01477): 6-phospho-D-gluconate => 2-dehydro-3-deoxy-6-phospho-D-gluconate + H2O [cytoplasm]. Genes: peg.1087. EC 4.2.1.12
- (S)-malate hydro-lyase (fumarate-forming) (rxn00799): (S)-malate <=> fumarate + H2O [cytoplasm]. Genes: peg.1313. EC 4.2.1.2
- O-Phospho-4-hydroxy-L-threonine phospho-lyase (adding water) (rxn03446): 4-(phosphooxy)-L-threonine + H2O => 4-hydroxy-L-threonine + phosphate [cytoplasm]. Genes: peg.96. EC 4.2.3.1
- 5-O-(1-Carboxyvinyl)-3-phosphoshikimate phosphate-lyase (chorismate-forming) (rxn01255): 5-O-(1-carboxyvinyl)-3-phosphoshikimate => chorismate + phosphate [cytoplasm]. Genes: peg.655. EC 4.2.3.5
- 2-phospho-D-glycerate hydro-lyase (phosphoenolpyruvate-forming) (rxn00459): (2R)-2-phosphoglycerate <=> phosphoenolpyruvate + H2O [cytoplasm]. Genes: peg.151. EC 4.2.1.11
